NAD biosynthesis in Vaginimicrobium propionicum Marseille-P3275T

Genome GCF_900155645.1 (Actinomycetota); 7 of 9 orthologous groups present.

- NadB, Aspartate oxidase (COG0029; EC 1.4.3.16): CZ356_RS07330 (WP_076389320.1, 537 aa)
- NadA, Quinolinate synthase (COG0379; EC 2.5.1.72): CZ356_RS07335 (WP_076389321.1, 331 aa)
- NadC, Nicotinate-nucleotide pyrophosphorylase (COG0157; EC 2.4.2.19): CZ356_RS07325 (WP_076389319.1, 288 aa)
- PncB, Nicotinate phosphoribosyltransferase (COG1488; EC 6.3.4.21): CZ356_RS03990 (WP_076388805.1, 451 aa)
- NadD, Nicotinate mononucleotide adenylyltransferase (COG1057; EC 2.7.7.18): CZ356_RS01250 (WP_076389708.1, 229 aa)
- NadE, NAD+ synthase (COG0171; EC 6.3.1.5): CZ356_RS06735 (WP_076389235.1, 673 aa)
- PncC, Nicotinamide mononucleotide deamidase (COG1546; EC 3.5.1.42): CZ356_RS00685 (WP_076387847.1, 164 aa)
Not found in this genome: NadR (COG1056), NadR3 (COG3172)
